Glycogen biosynthesis in Sporisorium reilianum SRZ2

Class: Glycan biosynthesis. Proteins placed by automatic annotation (unreviewed entries).

Member: glycogen(starch) synthase (EC 2.4.1.11). Genes: sr12327 (E6ZT73)
  [(1->4)-alpha-D-glucosyl](n) + UDP-alpha-D-glucose = [(1->4)-alpha-D-glucosyl](n+1) + UDP + H(+) [RHEA:18549]
Other members. Genes: sr14684 (E6ZMC8)
